Organism: Physcomitrium patens
Source: MapMan bin assignment (MapMan store resource 542)

Genes assigned to this bin (2):
- pp3c17_4820v3.1
- pp3c3_16290v3.1

MapMan bin: Phytohormone action > ethylene > perception and signal transduction > regulatory protein (RTE/RTH) of receptor activity
Identifier: 11.5.2.2
Parent bin: Phytohormone action > ethylene > perception and signal transduction
